L-lysine degradation via saccharopine pathway in Telmatocola sphagniphila

Class: Amino-acid degradation. Proteins placed by automatic annotation (unreviewed entries).

Sub-pathway: glutaryl-CoA from L-lysine
Step 6 of 6: dihydrolipoyllysine-residue succinyltransferase (EC 2.3.1.61). Genes: odhB (KIH39_24640, A0A8E6ET54)
  N(6)-[(R)-dihydrolipoyl]-L-lysyl-[protein] + succinyl-CoA = N(6)-[(R)-S(8)-succinyldihydrolipoyl]-L-lysyl-[protein] + CoA [RHEA:15213]
